Organism: Candidatus Nitrosocosmicus franklandianus. Proteins placed by automatic annotation (unreviewed entries).

Sub-pathway: L-seryl-tRNA(Sec) from L-serine and tRNA(Sec)
Step 1 of 1: serine--tRNA ligase (EC 6.1.1.11). Genes: serS (NFRAN_0905, A0A484IAI8)
  tRNA(Sec) + L-serine + ATP = L-seryl-tRNA(Sec) + AMP + diphosphate + H(+) [RHEA:42580]
  tRNA(Ser) + L-serine + ATP = L-seryl-tRNA(Ser) + AMP + diphosphate + H(+) [RHEA:12292]

Pathway: selenocysteinyl-tRNA(Sec) biosynthesis (aminoacyl-trna biosynthesis) in Candidatus Nitrosocosmicus franklandianus.
